FAD biosynthesis in Paracoccus alcaliphilus

Class: Cofactor biosynthesis. Proteins placed by automatic annotation (unreviewed entries).

Sub-pathway: FAD from FMN
Step 1 of 1: FAD synthase (EC 2.7.7.2); riboflavin kinase (EC 2.7.1.26). Genes: SAMN04489859_100137 (A0A1H8DUL2)
  FMN + ATP + H(+) = FAD + diphosphate [RHEA:17237]
  riboflavin + ATP = FMN + ADP + H(+) [RHEA:14357]
